# Cell wall organisation > sporopollenin > biosynthesis > medium-chain fatty acid hydroxylase (DEX2)

Organism: Populus trichocarpa
Source: MapMan bin assignment (PLAZA 5.0)

Genes assigned to this bin (1):
- LOC7497255 (cytochrome P450 703A2)

Identifier: 21.8.1.7
Parent bin: Cell wall organisation > sporopollenin > biosynthesis
